MapMan bin: Protein biosynthesis > cytosolic ribosome > small subunit (SSU) > SSU processome > Imp4 assembly factor
Species: Ostreococcus lucimarinus
Database: MapMan bin assignment (Mercator4 X4, Ensembl Plants 39)
Identifier: 17.1.2.2.3
Parent bin: Protein biosynthesis > cytosolic ribosome > small subunit (SSU) > SSU processome

Genes assigned to this bin (1):
- OSTLU_29310 (hypothetical protein)
